Organism: Brassica rapa
Source: MapMan bin assignment (PLAZA 5.0)

Thioredoxin reductase activities (16):
BraA04t16958Z, BraA02t09133Z, BraA09t36774Z, BraA03t09731Z, BraA07t31581Z, BraA06t26372Z, BraA06t26331Z, BraA09t36773Z, BraA04t16908Z, BraA04t16315Z, BraA05t19235Z, BraA01t03011Z, BraA03t11553Z, BraA02t09045Z, BraA08t34139Z, BraA03t15426Z

Peroxiredoxin activities (14):
BraA05t21027Z, BraA02t06401Z, BraA04t16357Z, BraA01t04172Z, BraA04t16359Z, BraA07t30933Z, BraA06t25436Z, BraA05t20750Z, BraA05t22566Z, BraA03t12883Z, BraA09t38514Z, BraA05t22917Z, BraA09t40067Z, BraA10t45049Z

Thioredoxin activities (39):
BraA04t18174Z BraA10t42955Z BraA06t24696Z BraA09t40390Z BraA09t37426Z BraA07t29713Z BraA07t29959Z BraA01t04419Z BraA05t22856Z BraA03t14960Z BraA03t13916Z BraA05t22023Z BraA02t07074Z BraA04t18061Z BraA09t41790Z BraA01t00793Z BraA04t16102Z BraA09t41929Z BraA10t45011Z BraA02t05322Z BraA10t45234Z BraA06t23533Z BraA07t30770Z BraA01t01699Z BraA07t31766Z
BraA08t32627Z BraA04t18835Z BraA09t39872Z BraA09t37626Z BraA06t23293Z BraA01t02973Z BraA06t23764Z BraA09t39048Z BraA03t13826Z BraA01t04621Z BraA03t12808Z BraA07t31693Z BraA01t00654Z BraA07t30769Z

Methionine sulfoxide reductase activities (16):
BraA01t01260Z, BraA01t01593Z, BraA03t09679Z, BraA03t09680Z, BraA03t09681Z, BraA03t09682Z, BraA03t09683Z, BraA03t12205Z, BraA03t14372Z, BraA03t14646Z, BraA08t33524Z, BraA09t36813Z, BraA09t38175Z, BraA10t44967Z, BraA10t44968Z, BraSC324t45964Z

MapMan bin: Redox homeostasis > thiol-based redox regulation
Identifier: 10.4
Parent bin: Redox homeostasis
Child terms with annotated genes: Redox homeostasis > thiol-based redox regulation > thioredoxin reductase activities (16); Redox homeostasis > thiol-based redox regulation > peroxiredoxin activities (14); Redox homeostasis > thiol-based redox regulation > thioredoxin activities (39); Redox homeostasis > thiol-based redox regulation > methionine sulfoxide reductase activities (16)
